Organism: Hyphomonas hirschiana VP5. Proteins placed by automatic annotation (unreviewed entries).

Member: phosphogluconate dehydratase (EC 4.2.1.12). Genes: edd (HHI_07837, A0A059FXH5)
  6-phospho-D-gluconate = 2-dehydro-3-deoxy-6-phospho-D-gluconate + H2O [RHEA:17277]

Pathway: Entner-Doudoroff pathway (carbohydrate metabolism) in Hyphomonas hirschiana VP5.
